Protein glycosylation in Actinomadura macrotermitis

Class: Protein modification. Proteins placed by automatic annotation (unreviewed entries).

Other members. Genes: pmt (ACRB68_20890, A0A7K0BS69)
